L-serine biosynthesis in Mycobacterium sherrisii

Class: Amino-acid biosynthesis. Proteins placed by automatic annotation (unreviewed entries).

Sub-pathway: L-serine from 3-phospho-D-glycerate
Step 1 of 3: phosphoglycerate dehydrogenase (EC 1.1.1.95); 2-oxoglutarate reductase (EC 1.1.1.399). Genes: BHQ21_01515 (A0A1E3T7X0)
  (2R)-3-phosphoglycerate + NAD(+) = 3-phosphooxypyruvate + NADH + H(+) [RHEA:12641]
  (R)-2-hydroxyglutarate + NAD(+) = 2-oxoglutarate + NADH + H(+) [RHEA:49612]
Step 2 of 3: phosphoserine transaminase (EC 2.6.1.52). Genes: serC (BHQ21_00825, A0A1E3T9N3)
  O-phospho-L-serine + 2-oxoglutarate = 3-phosphooxypyruvate + L-glutamate [RHEA:14329]
  4-(phosphooxy)-L-threonine + 2-oxoglutarate = (R)-3-hydroxy-2-oxo-4-phosphooxybutanoate + L-glutamate [RHEA:16573]
Step 3 of 3: phosphoserine phosphatase (EC 3.1.3.3). Genes: BHQ21_08005 (A0A1E3T0N2)
  O-phospho-L-serine + H2O = L-serine + phosphate [RHEA:21208]
  O-phospho-D-serine + H2O = D-serine + phosphate [RHEA:24873]
